One subsystem of Gemmobacter-aquarius (paromita98/RECONSTRUCTION-OF-GENOME-SCALE-METABOLIC-MODEL), a genome-scale metabolic model of Paragemmobacter aquarius: 18 reactions.

- H2O + O2 + Tryptamine -> H2O2 + NH3 + Indoleacetaldehyde in the cytosol. Tryptamine:oxygen oxidoreductase(deaminating)(flavin-containing) (EC 1.4.3.4, 1.4.3.9), no gene assigned.
- H2O + O2 + Tyramine -> H2O2 + NH3 + 4-Hydroxyphenylacetaldehyde in the cytosol. Tyramine:oxygen oxidoreductase(deaminating)(flavin-containing) (EC 1.4.3.4, 1.4.3.9), no gene assigned.
- H2O + O2 + Aminoacetone -> H2O2 + NH3 + 2-Oxopropanal in the cytosol. Aminoacetone:oxygen oxidoreductase(deaminating)(flavin-containing) (EC 1.4.3.4, 1.4.3.9), no gene assigned.
- H2O + O2 + Arterenol -> H2O2 + NH3 + 3,4-Dihydroxymandelaldehyde in the cytosol. 4-[(1R)-2-Amino-1-hydroxyethyl]-1,2-benzenediol:oxygen oxidoreductase(deaminating)(flavin-containing) (EC 1.4.3.4, 1.4.3.9), no gene assigned.
- H2O + O2 + Phenethylamine -> H2O2 + NH3 + alpha-Tolualdehyde in the cytosol. Phenethylamine:oxygen oxidoreductase (deaminating) (EC 1.4.3.4, 1.4.3.9), no gene assigned.
- H2O + O2 + Serotonin -> H2O2 + NH3 + 5-Hydroxyindoleacetaldehyde in the cytosol. 5-Hydroxytryptamine:oxygen oxidoreductase(deaminating)(flavin-containing) (EC 1.4.3.4, 1.4.3.9), no gene assigned.
- H2O + O2 + L-Adrenaline -> H2O2 + Methanamine + 3,4-Dihydroxymandelaldehyde in the cytosol. 4-[(1R)-1-Hydroxy-2-(methylamino)ethyl]-1,2-benzenediol:oxygen oxidoreductase(deaminating)(flavin-containing) (EC 1.4.3.4, 1.4.3.9), no gene assigned.
- H2O + O2 + N-Acetylputrescine -> H2O2 + NH3 + N4-Acetylaminobutanal in the cytosol. N-Acetylputrescine:oxygen oxidoreductase(deaminating)(flavin-containing) (EC 1.4.3.4, 1.4.3.9), no gene assigned.
- H2O + O2 + Dopamine -> H2O2 + NH3 + Protocatechuatealdehyde in the cytosol. 4-(2-Aminoethyl)-1,2-benzenediol:oxygen oxidoreductase(deaminating)(flavin-containing) (EC 1.4.3.4, 1.4.3.9), no gene assigned.
- H2O + O2 + 3-Methylhistamine -> H2O2 + NH3 + Methylimidazoleacetaldehyde in the cytosol. N-Methylhistamine:oxygen oxidoreductase (deaminating) (copper-containing) (EC 1.4.3.4, 1.4.3.9), no gene assigned.
- H2O + O2 + 3-Methoxytyramine -> H2O2 + NH3 + 3-Methoxy-4-hydroxyphenylacetaldehyde in the cytosol. 3-Methoxytyramine:oxygen oxidoreductase (deaminating) (copper-containing) (EC 1.4.3.4, 1.4.3.9), no gene assigned.
- H2O + O2 + L-Normetanephrine -> H2O2 + NH3 + 3-Methoxy-4-hydroxyphenylglycolaldehyde in the cytosol. L-Normetanephrine:oxygen oxidoreductase (deaminating) (copper-containing) (EC 1.4.3.4, 1.4.3.9), no gene assigned.
- H2O + O2 + L-Metanephrine -> H2O2 + Methanamine + 3-Methoxy-4-hydroxyphenylglycolaldehyde in the cytosol. L-Metanephrine:oxygen oxidoreductase (deaminating) (flavin-containing) (EC 1.4.3.4, 1.4.3.9), no gene assigned.
- O2 + 3-Hydroxykynurenamine -> H2O2 + NH3 + Quinoline-4,8-diol in the cytosol. 3-Hydroxykynurenamine:oxygen oxidoreductase(deaminating)(flavin-containing) (EC 1.4.3.4, 1.4.3.9), no gene assigned.
- O2 + 5-Hydroxykynurenamine -> H2O2 + NH3 + Quinoline-4,6-diol in the cytosol. 5-Hydroxykynurenamine:oxygen oxidoreductase(deaminating)(flavin-containing) (EC 1.4.3.4, 1.4.3.9), no gene assigned.
- H2O + O2 + Didemethylcitalopram -> H2O2 + NH3 + Citalopram aldehyde in the cytosol. didemethylcitalopram:oxygen oxidoreductase(deaminating)(flavin-containing) (EC 1.4.3.4, 1.4.3.9), no gene assigned.
- H2O + O2 + Citalopram -> H2O2 + (CH3)2NH + Citalopram aldehyde in the cytosol. Citalopram:oxygen oxidoreductase(deaminating)(flavin-containing) (EC 1.4.3.4, 1.4.3.9), no gene assigned.
- H2O + O2 + Demethylcitalopram -> H2O2 + Methanamine + Citalopram aldehyde in the cytosol. Demethylcitalopram:oxygen oxidoreductase(deaminating)(flavin-containing) (EC 1.4.3.4, 1.4.3.9), no gene assigned.

Subsystem: melatonin degradation II